Tocopherol biosynthesis in Setaria italica

Class: Cofactor biosynthesis. Proteins placed by automatic annotation (unreviewed entries).

Other members. Genes: LOC101759318 (K3XX70), SETIT_006764mg (K3XY31), SETIT_032850mg (K4A1V4)
